AGORA2 Streptomyces sp HPH0547: Citric acid cycle
Organism: Streptomyces sp HPH0547
17 reactions and 22 genes.

- Citrate <-> cis-Aconitate + H2O in the cytosol. aconitase (half-reaction A, Citrate hydro-lyase) (EC 4.2.1.3), encoded by HMPREF1486_RS17665.
- cis-Aconitate + H2O <-> Isocitrate in the cytosol. aconitase (half-reaction B, Isocitrate hydro-lyase) (EC 4.2.1.3), encoded by HMPREF1486_RS17665.
- Citrate + CoA + H+ <-> Acetyl-CoA + H2O + Oxaloacetate in the cytosol. Oxaloacetate synthase, reversible (EC 2.3.3.1, 2.3.3.3, 4.1.3.7), encoded by HMPREF1486_RS10850 or HMPREF1486_RS27605.
- L-malate + NAD+ <-> H+ + NADH + Oxaloacetate in the cytosol. Malate Dehydrogenase (EC 1.1.1.299, 1.1.1.37), encoded by HMPREF1486_RS31790 or HMPREF1486_RS17295.
- FADH2 + Ubiquinone-8 <-> FAD + Ubiquinol-8 in the cytosol. succinate dehyrdogenase (EC 1.3.99.1), encoded by HMPREF1486_RS12160 or HMPREF1486_RS12155.
- 3-Carboxy-1-hydroxypropyl-ThPP + lipoamide <-> S-Succinyldihydrolipoamide + Thiamine diphosphate in the cytosol. 3-Carboxy-1-hydroxypropyl-ThPP:lipoamide (EC 1.2.4.2), encoded by HMPREF1486_RS14225.
- 2-Oxoglutarate + H+ + Thiamine diphosphate -> 3-Carboxy-1-hydroxypropyl-ThPP + CO2 in the cytosol. 2-oxoglutarate dehydrogenase (EC 1.2.4.2), encoded by HMPREF1486_RS14225.
- Fumarate + Menaquinol 8 -> Menaquinone 8 + Succinate in the cytosol. fumarate reductase (EC 1.3.99.1), encoded by HMPREF1486_RS12155 and HMPREF1486_RS12160.
- FAD + Succinate <-> FADH2 + Fumarate in the cytosol. succinate dehydrogenase (EC 1.3.5.2), encoded by HMPREF1486_RS12160 or HMPREF1486_RS12155.
- 2-Demethylmenaquinol 8 + Fumarate -> 2-Demethylmenaquinone 8 + Succinate in the cytosol. fumarate reductase (EC 1.3.99.1), encoded by HMPREF1486_RS12160 and HMPREF1486_RS12155.
- Ubiquinone-8 + Succinate -> Fumarate + Ubiquinol-8 in the cytosol. succinate dehydrogenase (irreversible) (EC 1.3.5.2), encoded by (HMPREF1486_RS12160 and HMPREF1486_RS12155) or HMPREF1486_RS07510 or (HMPREF1486_RS07520 or HMPREF1486_RS13125 or HMPREF1486_RS12145) or (HMPREF1486_RS07515 or HMPREF1486_RS13130 or HMPREF1486_RS12150).
- Fumarate + Ubiquinol-8 -> Ubiquinone-8 + Succinate in the cytosol. fumarate reductase (EC 1.3.99.1), no gene assigned.
- ATP + CoA + Succinate <-> ADP + phosphate + Succinyl-CoA in the cytosol. succinyl-CoA synthetase (ADP-forming) (EC 6.2.1.5), encoded by HMPREF1486_RS31850 and HMPREF1486_RS31855.
- CO2 + Reduced ferredoxin + Succinyl-CoA <-> 2-Oxoglutarate + CoA + Oxidized ferredoxin + H+ in the cytosol. 2-oxoglutarate synthase (rev) (EC 1.2.7.3), encoded by HMPREF1486_RS32715 or HMPREF1486_RS32720 or HMPREF1486_RS32715.
- dihydrolipoamide + Succinyl-CoA -> S-Succinyldihydrolipoamide + CoA in the cytosol. succinyl-CoA:enzyme N6-(dihydrolipoyl)lysine S-succinyltransferase, irreversible, encoded by HMPREF1486_RS14225.
- Fumarate + H2O <-> L-malate in the cytosol. Fumarase (EC 4.2.1.2), encoded by HMPREF1486_RS12945 or HMPREF1486_RS12930.
- L-malate + NAD+ -> CO2 + NADH + Pyruvate in the cytosol. malic enzyme (NAD) (EC 1.1.1.38), encoded by HMPREF1486_RS13880.